N-acetylneuraminate metabolism in Actinacidiphila paucisporea

Class: Amino-sugar metabolism. Proteins placed by automatic annotation (unreviewed entries).

Member: N-acylneuraminate cytidylyltransferase (EC 2.7.7.43). Genes: SAMN05216499_101284 (A0A1M6U8W2)
  an N-acylneuraminate + CTP = a CMP-N-acyl-beta-neuraminate + diphosphate [RHEA:11344]
